# RNA processing > organelle machinery > RNA modification > C-to-U RNA editing > PPR-type RNA editing factor activities > RNA editing factor (MEF100)

Organism: Lotus japonicus
Source: MapMan bin assignment (MapMan store resource 543)

Genes assigned to this bin (1):
- lotjagi1g1v0467800

Identifier: 16.6.2.2.4.65
Parent bin: RNA processing > organelle machinery > RNA modification > C-to-U RNA editing > PPR-type RNA editing factor activities
